Type IVB secretion/DNA transfer system in Solimonas K1W22B-7

Genome GCF_003428335.1 (Gammaproteobacteria); 1 of 7 orthologous groups present.

- DotG, Type IVB secretion/DNA transfer system protein DotG/IcmE, contains pentapeptide repeats (COG1357): D0B54_RS17795 (WP_117292685.1, 200 aa)
Not found in this genome: DotC (COG6034), DotD (COG6035), DotE (COG6036), DotF (COG6037), DotH (COG6038), DotN (COG6039)
